676756418 targets
Sisymbrium irio, PlantRegMap

Method: promoter motif matches that lie in conserved elements or pass the FunTFBS conservation filter

Targets with a functional binding site (FunTFBS) (17):
676716550, 676717430, 676721994, 676727628, 676727972, 676733666, 676751986, 676759522, 676759524, 676765908, 676768766, 676773568, 676774438, 676776832, 676785206, 676789636, 676792616

Targets with a motif in a conserved element (140):
676708042, 676778376, 676753758, 676725508, 676718958, 676729846, 676726548, 676743586, 676745406, 676718122, 676715250, 676752016, 676738214, 676760634, 676760370, 676746062, 676789630, 676752666, 676767868, 676755864, 676708374, 676754684, 676789414, 676782340, 676727242,
676724516, 676765810, 676766308, 676792732, 676709774, 676762718, 676766192, 676709780, 676761426, 676765788, 676735668, 676789224, 676738286, 676752664, 676773916, 676725948, 676728322, 676776136, 676730442, 676714638, 676753864, 676746510, 676772176, 676793516, 676776104,
676773120, 676752860, 676791676, 676739310, 676778004, 676753718, 676737304, 676737988, 676786370, 676714304, 676727970, 676778176, 676753842, 676744308, 676761440, 676782564, 676751982, 676775124, 676763636, 676760892, 676766402, 676748378, 676752858, 676735514, 676774358,
676731118, 676764996, 676714716, 676791090, 676793000, 676784362, 676733134, 676764994, 676744278, 676742224, 676737390, 676745972, 676745956, 676780416, 676725350, 676762596, 676735412, 676720878, 676729162, 676726198, 676736816, 676789576, 676742076, 676742752, 676709632,
676791094, 676781780, 676714976, 676712724, 676765824, 676717790, 676742104, 676762790, 676750734, 676781778, 676788866, 676758488, 676774528, 676758924, 676741018, 676745622, 676791092, 676720656, 676773962, 676784544, 676729210, 676791086, 676742858, 676738240, 676733262,
676728578, 676746178, 676760650, 676747540, 676759816, 676727348, 676773090, 676772778, 676748380, 676709272, 676709634, 676726318, 676794052, 676749302, 676743426
